XMP biosynthesis via de novo pathway in Enterobacter cloacae subsp. cloacae ATCC 13047

Class: Purine metabolism. Proteins placed by automatic annotation (unreviewed entries).

Sub-pathway: XMP from IMP
Step 1 of 1: IMP dehydrogenase (EC 1.1.1.205). Genes: guaB (ECL_03845, A0A0H3CP53)
  IMP + NAD(+) + H2O = XMP + NADH + H(+) [RHEA:11708]
